L-methionine biosynthesis via de novo pathway in Gottschalkia acidurici 9a

Class: Amino-acid biosynthesis. Proteins placed by automatic annotation (unreviewed entries).

Sub-pathway: L-homoserine from L-aspartate
Step 1 of 3: aspartate kinase (EC 2.7.2.4). Genes: lysC1 (Curi_c00670, K0ATG2), lysC2 (Curi_c11810, K0AY74)
  L-aspartate + ATP = 4-phospho-L-aspartate + ADP [RHEA:23776]
Step 2 of 3: aspartate-semialdehyde dehydrogenase (EC 1.2.1.11). Genes: asd (Curi_c11800, K0AWI4)
  L-aspartate 4-semialdehyde + phosphate + NADP(+) = 4-phospho-L-aspartate + NADPH + H(+) [RHEA:24284]
Step 3 of 3: homoserine dehydrogenase (EC 1.1.1.3). Genes: hom (Curi_c00680, K0AV57)
  L-homoserine + NADP(+) = L-aspartate 4-semialdehyde + NADPH + H(+) [RHEA:15761]

Sub-pathway: L-methionine from L-homocysteine (MetH route)
Step 1 of 1: methionine synthase (EC 2.1.1.13). Genes: metH1 (Curi_c25320, K0B2Y5)
  (6S)-5-methyl-5,6,7,8-tetrahydrofolate + L-homocysteine = (6S)-5,6,7,8-tetrahydrofolate + L-methionine [RHEA:11172]

Sub-pathway: O-acetyl-L-homoserine from L-homoserine
Step 1 of 1: homoserine O-acetyltransferase (EC 2.3.1.31). Genes: metA (Curi_c12260, K0AZM8)
  L-homoserine + acetyl-CoA = O-acetyl-L-homoserine + CoA [RHEA:13701]
